Sphingolipid metabolism in Rhododendron williamsianum

Class: Lipid metabolism. Proteins placed by automatic annotation (unreviewed entries).

Member: serine C-palmitoyltransferase (EC 2.3.1.50). Genes: C3L33_00491 (A0A6A4M2W5)
  L-serine + hexadecanoyl-CoA + H(+) = 3-oxosphinganine + CO2 + CoA [RHEA:14761]
Other members. Genes: C3L33_19406 (A0A6A4KZ70), C3L33_03600 (A0A6A4ME15)
